Organism: Siculibacillus lacustris. Proteins placed by automatic annotation (unreviewed entries).

Member: trehalose-phosphatase (EC 3.1.3.12). Genes: otsB (EYW49_04095, A0A4Q9VYS1)
  alpha,alpha-trehalose 6-phosphate + H2O = alpha,alpha-trehalose + phosphate [RHEA:23420]

Pathway: trehalose biosynthesis (glycan biosynthesis) in Siculibacillus lacustris.
